Menaquinone biosynthesis in Anaeroplasma bactoclasticum

Class: Quinol/quinone metabolism. Proteins placed by automatic annotation (unreviewed entries).

Other members. Genes: EI71_00997 (A0A397RPB1)
